EMBL GEMs Mycobacterium triviale DSM 44153: Purine and Pyrimidine Biosynthesis
Organism: Mycobacterium triviale DSM 44153
20 reactions and 24 genes.
The model file names no subsystems; reactions are grouped by the subsystem or pathway that their identifiers have in BiGG, VMH, KEGG or MetaCyc, so a group may be only a fragment of its pathway.

- L-Aspartate + GTP + IMP → N6-(1,2-Dicarboxyethyl)-AMP + GDP + 2 H+ + Phosphate in the cytosol. Adenylosuccinate synthase (EC 6.3.4.4), encoded by WP_085109034.1.
- N6-(1,2-Dicarboxyethyl)-AMP ⇌ AMP + Fumarate in the cytosol. Adenylsuccinate lyase (EC 4.3.2.2), encoded by WP_085110356.1.
- (S)-2-[5-Amino-1-(5-phospho-D-ribosyl)imidazole-4-carboxamido]succinate ⇌ 5-Amino-1-(5-Phospho-D-ribosyl)imidazole-4-carboxamide + Fumarate in the cytosol. Adenylosuccinate lyase (EC 4.3.2.2), encoded by WP_085110356.1.
- 10-Formyltetrahydrofolate + 5-Amino-1-(5-Phospho-D-ribosyl)imidazole-4-carboxamide ⇌ 5-Formamido-1-(5-phospho-D-ribosyl)imidazole-4-carboxamide + 5,6,7,8-Tetrahydrofolate in the cytosol. Phosphoribosylaminoimidazolecarboxamide formyltransferase (EC 2.1.2.3), encoded by WP_085109560.1.
- H2O + IMP ⇌ 5-Formamido-1-(5-phospho-D-ribosyl)imidazole-4-carboxamide in the cytosol. IMP cyclohydrolase (EC 3.5.4.10), encoded by WP_085109560.1.
- 10-Formyltetrahydrofolate + N1-(5-Phospho-D-ribosyl)glycinamide ⇌ N2-Formyl-N1-(5-phospho-D-ribosyl)glycinamide + H+ + 5,6,7,8-Tetrahydrofolate in the cytosol. Phosphoribosylglycinamide formyltransferase (EC 2.1.2.2), encoded by WP_085109036.1 or WP_085109559.1.
- ATP + N2-Formyl-N1-(5-phospho-D-ribosyl)glycinamide + L-Glutamine + H2O → ADP + 2-(Formamido)-N1-(5-phospho-D-ribosyl)acetamidine + L-Glutamate + H+ + Phosphate in the cytosol. Phosphoribosylformylglycinamidine synthase (EC 6.3.5.3), encoded by WP_085110366.1 and WP_085110414.1.
- ATP + 2-(Formamido)-N1-(5-phospho-D-ribosyl)acetamidine → ADP + 5-amino-1-(5-phospho-D-ribosyl)imidazole + 2 H+ + Phosphate in the cytosol. Phosphoribosylaminoimidazole synthase (EC 6.3.3.1), encoded by WP_085110374.1.
- L-Aspartate + Carbamoyl phosphate → N-Carbamoyl-L-aspartate + H+ + Phosphate in the cytosol. Aspartate carbamoyltransferase (EC 2.1.3.2), encoded by WP_085108113.1.
- (S)-Dihydroorotate + H2O ⇌ N-Carbamoyl-L-aspartate + H+ in the cytosol. Dihydroorotase (EC 3.5.2.3), encoded by WP_085108116.1 or WP_085108954.1.
- ATP + L-Glutamine + H2O + UTP → ADP + CTP + L-Glutamate + 2 H+ + Phosphate in the cytosol. CTP synthase (glutamine) (EC 6.3.4.2), encoded by WP_085110092.1.
- (S)-Dihydroorotate + Ubiquinone-8 → Orotate + Ubiquinol-8 in the cytosol. Dihydoorotic acid dehydrogenase (quinone8), encoded by WP_085111249.1.
- Orotidine 5'-phosphate + Diphosphate ⇌ Orotate + 5-Phospho-alpha-D-ribose 1-diphosphate in the cytosol. Orotate phosphoribosyltransferase (EC 2.4.2.10), encoded by WP_085109023.1.
- L-Glutamine + H2O + 5-Phospho-alpha-D-ribose 1-diphosphate → L-Glutamate + Diphosphate + 5-Phospho-beta-D-ribosylamine in the cytosol. Glutamine phosphoribosyldiphosphate amidotransferase (EC 2.4.2.14), encoded by WP_085108653.1 or WP_085110373.1.
- ATP + Glycine + 5-Phospho-beta-D-ribosylamine ⇌ ADP + N1-(5-Phospho-D-ribosyl)glycinamide + H+ + Phosphate in the cytosol. Phosphoribosylglycinamide synthase (EC 6.3.4.13), encoded by WP_085110352.1.
- (S)-Dihydroorotate + Menaquinone 8 → Menaquinol 8 + Orotate in the cytosol. Dihydroorotic acid (menaquinone-8), encoded by WP_085111249.1.
- H2O + IMP + NAD+ → H+ + NADH + Xanthosine 5'-phosphate in the cytosol. IMP dehydrogenase (EC 1.1.1.205), encoded by WP_085108887.1 or (WP_085111000.1 and WP_085111374.1 and WP_085111375.1).
- ATP + L-Glutamine + H2O + Xanthosine 5'-phosphate → AMP + L-Glutamate + GMP + 2 H+ + Diphosphate in the cytosol. GMP synthase (EC 6.3.5.2), encoded by WP_085111405.1.
- H+ + Orotidine 5'-phosphate → CO2 + UMP in the cytosol. Orotidine-5'-phosphate decarboxylase (EC 4.1.1.23), encoded by WP_085108128.1.
- 5-amino-1-(5-phospho-D-ribosyl)imidazole-4-carboxylate + L-Aspartate + ATP → (S)-2-[5-Amino-1-(5-phospho-D-ribosyl)imidazole-4-carboxamido]succinate + ADP + H+ + Phosphate in the cytosol. Phosphoribosylaminoimidazolesuccinocarboxamide synthase (EC 6.3.2.6), encoded by WP_085110358.1.

Genes: WP_085110356.1, WP_085109034.1, WP_085109560.1, WP_085108113.1, WP_085110092.1, WP_085111249.1, WP_085108116.1, WP_085108954.1, WP_085109036.1, WP_085109559.1, WP_085108653.1, WP_085110373.1, WP_085111405.1, WP_085108887.1, WP_085111000.1, WP_085111374.1, WP_085111375.1, WP_085108128.1, WP_085109023.1, WP_085110352.1, WP_085110374.1, WP_085110358.1, WP_085110366.1, WP_085110414.1